Organism: Syntrophus gentianae. Proteins placed by automatic annotation (unreviewed entries).

Sub-pathway: prephenate from chorismate
Step 1 of 1: chorismate mutase (EC 5.4.99.5); prephenate dehydratase (EC 4.2.1.51). Genes: SAMN04489760_1133 (A0A1H7XZZ9)
  chorismate = prephenate [RHEA:13897]
  prephenate + H(+) = 3-phenylpyruvate + CO2 + H2O [RHEA:21648]

Pathway: prephenate biosynthesis (metabolic intermediate biosynthesis) in Syntrophus gentianae.
